Pentose phosphate pathway in Stenotrophomonas daejeonensis

Class: Carbohydrate degradation. Proteins placed by automatic annotation (unreviewed entries).

Sub-pathway: D-ribose 5-phosphate from D-ribulose 5-phosphate (non-oxidative stage)
Step 1 of 1: ribose-5-phosphate isomerase (EC 5.3.1.6). Genes: rpiA (ABB34_00590, A0A0R0E1Z3)
  aldehydo-D-ribose 5-phosphate = D-ribulose 5-phosphate [RHEA:14657]

Sub-pathway: D-glyceraldehyde 3-phosphate and beta-D-fructose 6-phosphate from D-ribose 5-phosphate and D-xylulose 5-phosphate (non-oxidative stage)
Step 2 of 3: transaldolase (EC 2.2.1.2). Genes: ABB34_08350 (A0A0R0DS50)
  D-sedoheptulose 7-phosphate + D-glyceraldehyde 3-phosphate = D-erythrose 4-phosphate + beta-D-fructose 6-phosphate [RHEA:17053]

Sub-pathway: D-ribulose 5-phosphate from D-glucose 6-phosphate (oxidative stage)
Step 1 of 3: glucose-6-phosphate dehydrogenase (NADP(+)) (EC 1.1.1.49); glucose-6-phosphate dehydrogenase [NAD(P)(+)] (EC 1.1.1.363). Genes: zwf (ABB34_14490, A0A0R0DEK4)
  D-glucose 6-phosphate + NADP(+) = 6-phospho-D-glucono-1,5-lactone + NADPH + H(+) [RHEA:15841]
Step 2 of 3: 6-phosphogluconolactonase (EC 3.1.1.31). Genes: ABB34_14500 (A0A0R0DQU5)
  6-phospho-D-glucono-1,5-lactone + H2O = 6-phospho-D-gluconate + H(+) [RHEA:12556]

Not placed at a step:
Other members. Genes: ABB34_09780 (A0A0R0DYX9)
